# Nutrient uptake > metal homeostasis > iron > long-distance iron transport > ferric cation chelator protein (FPN)

Organism: Eucalyptus grandis
Source: MapMan bin assignment (PLAZA 5.0)

Genes assigned to this bin (4):
LOC104427512 LOC104427209 LOC104427713 LOC104427612

Identifier: 25.4.2.5.2
Parent bin: Nutrient uptake > metal homeostasis > iron > long-distance iron transport
